Riboflavin biosynthesis in Actinophytocola xanthii

Class: Cofactor biosynthesis. Proteins placed by automatic annotation (unreviewed entries).

Sub-pathway: 2-hydroxy-3-oxobutyl phosphate from D-ribulose 5-phosphate
Step 1 of 1: 3,4-dihydroxy-2-butanone-4-phosphate synthase (EC 4.1.99.12); GTP cyclohydrolase II (EC 3.5.4.25). Genes: ribBA (BU204_00950, A0A1Q8CYT8)
  D-ribulose 5-phosphate = (2S)-2-hydroxy-3-oxobutyl phosphate + formate + H(+) [RHEA:18457]
  GTP + 4 H2O = 2,5-diamino-6-hydroxy-4-(5-phosphoribosylamino)-pyrimidine + formate + 2 phosphate + 3 H(+) [RHEA:23704]

Sub-pathway: 5-amino-6-(D-ribitylamino)uracil from GTP
Step 1 of 4: GTP cyclohydrolase II (EC 3.5.4.25). Genes: ribA (BU204_12950, A0A1Q8CS17)
  GTP + 4 H2O = 2,5-diamino-6-hydroxy-4-(5-phosphoribosylamino)-pyrimidine + formate + 2 phosphate + 3 H(+) [RHEA:23704]
Step 2 of 4: diaminohydroxyphosphoribosylaminopyrimidine deaminase (EC 3.5.4.26); 5-amino-6-(5-phosphoribosylamino)uracil reductase (EC 1.1.1.193). Genes: BU204_03830 (A0A1Q8CXB6)
  2,5-diamino-6-hydroxy-4-(5-phosphoribosylamino)-pyrimidine + H2O + H(+) = 5-amino-6-(5-phospho-D-ribosylamino)uracil + NH4(+) [RHEA:21868]
  5-amino-6-(5-phospho-D-ribitylamino)uracil + NADP(+) = 5-amino-6-(5-phospho-D-ribosylamino)uracil + NADPH + H(+) [RHEA:17845]

Sub-pathway: riboflavin from 2-hydroxy-3-oxobutyl phosphate and 5-amino-6-(D-ribitylamino)uracil
Step 1 of 2: 6,7-dimethyl-8-ribityllumazine synthase (EC 2.5.1.78). Genes: ribH (BU204_00945, A0A1Q8CYU5)
  (2S)-2-hydroxy-3-oxobutyl phosphate + 5-amino-6-(D-ribitylamino)uracil = 6,7-dimethyl-8-(1-D-ribityl)lumazine + phosphate + 2 H2O + H(+) [RHEA:26152]
